Fructose and mannose metabolism in Anaerostipes hominis (ex Lee et al. 2021)
Subsystem of 2025494.3 (emmamglass/ProbioticsAndWomensHealth), a genome-scale metabolic model of Anaerostipes hominis (ex Lee et al. 2021). It holds 23 reactions and 159 genes.
The model file names no subsystems; reactions are grouped by the subsystem or pathway that their identifiers have in BiGG, VMH, KEGG or MetaCyc, so a group may be only a fragment of its pathway.
Identifiers like vne:CFK40_05865 are KEGG genes, often of other species, which seem to stand in for this genome's matching genes.

1. D-Glucitol:NAD+ 2-oxidoreductase, EC 1.1.1.124, 1.1.1.138, 1.1.1.14
   Sorbitol + NAD ⇌ NADH + H+ + D-Fructose  (cytosol)
   Genes: vne:CFK40_05865 or acac:EYQ97_17015 or ruj:E5Z56_05115 or acac:EYQ97_17300 or acac:EYQ97_05345 or bgx:ESN35_05240 or acac:EYQ97_15525 or acac:EYQ97_14395 or arf:AR1Y2_0254 or acac:EYQ97_14375 or arf:AR1Y2_3278 or acac:EYQ97_09080 or acac:EYQ97_15555 or acac:EYQ97_08025 or arf:AR1Y2_0026 or selo:AXE86_06940 or arf:AR1Y2_0024 or acac:EYQ97_04005

2. Protein-N(pai)-phosphohistidine:sugar N(pai)-phosphotransferase, EC 2.7.1.69
   D-Fructose + Protein N-pros-phosphohistidine ⇌ D-fructose-1-phosphate + Protein histidine  (cytosol)
   Genes: arf:AR1Y2_0520 or arf:AR1Y2_3033 or acac:EYQ97_02565 or bthv:CQJ30_17455 or pft:JBW_04351 or tit:Thit_2024 or eav:EH197_20905 or bprl:CL2_19890 or ssa:SSA_0222 or bprl:CL2_19880 or arf:AR1Y2_3531 or clj:CLJU_c26070 or cpas:Clopa_4466 or bprl:CL2_19900 or arf:AR1Y2_3032 or bprl:CL2_09360 or arf:AR1Y2_3106 or acac:EYQ97_03330 or bson:S101395_03296 or arf:AR1Y2_3107 or acac:EYQ97_02310

3. D-Fructose 1-phosphate D-glyceraldehyde-3-phosphate-lyase, EC 4.1.2.13
   D-fructose-1-phosphate ⇌ D-Glyceraldehyde + Glycerone-phosphate  (cytosol)
   Genes: bprl:CL2_19910 or acac:EYQ97_14470 or acac:EYQ97_02305 or acac:EYQ97_08020 or bthv:CQJ30_17465 or acac:EYQ97_15530 or acac:EYQ97_10805 or hor:Hore_18020 or arf:AR1Y2_0119 or acac:EYQ97_11970 or bprl:CL2_19920 or acac:EYQ97_14895 or arf:AR1Y2_3016 or arf:AR1Y2_3035

4. L-Fuculose-1-Phosphate Lactaldehyde-Lyase, EC 4.1.2.17
   L-Fuculose1-phosphate ⇌ L-Lactaldehyde + Glycerone-phosphate  (cytosol)
   Genes: acac:EYQ97_15560 or arf:AR1Y2_3279

5. L-Rhamnulose-1-phosphate lactaldehyde-lyase, EC 4.1.2.19
   L-Rhamnulose 1-phosphate ⇌ Glycerone-phosphate + L-Lactaldehyde  (cytosol)
   Genes: arf:AR1Y2_0261 or arf:AR1Y2_2130

6. Fructose-1-Phosphate Kinase, EC 2.7.1.56
   ATP + D-fructose-1-phosphate ⇌ ADP + H+ + D-fructose-1,6-bisphosphate  (cytosol)
   Genes: arf:AR1Y2_3532

7. Protein-N(pai)-phosphohistidine:sugar N(pai)-phosphotransferase, EC 2.7.1.69
   beta-D-Mannose + Protein N-pros-phosphohistidine ⇌ D-mannose-6-phosphate + Protein histidine  (cytosol)
   Genes: acac:EYQ97_16530 or arf:AR1Y2_1310 or arf:AR1Y2_3008 or arf:AR1Y2_1258 or acac:EYQ97_11110 or lalw:BTM29_03550 or arf:AR1Y2_1745 or bprl:CL2_27200 or acac:EYQ97_13890 or acac:EYQ97_10810 or tto:Thethe_01740 or acac:EYQ97_11115 or carc:NY10_2172 or acac:EYQ97_15515 or acac:EYQ97_11060 or acac:EYQ97_11120 or spoa:EQM13_02905 or egv:EGCR1_03205 or ols:Olsu_1278 or toc:Toce_1902 or cbei:LF65_05511 or ols:Olsu_1276 or acac:EYQ97_10785 or ssob:DK181_06865 or lkl:DKL58_03820 or marr:BKP56_05145 or arf:AR1Y2_0099 or acac:EYQ97_15520 or lzh:D1B17_12095 or acac:EYQ97_14400 or acac:EYQ97_14405 or slq:M495_21515 or ldx:LH506_01070 or lcb:LCABL_29380 or arf:AR1Y2_3009 or arf:AR1Y2_1259 or acac:EYQ97_13900

8. D-mannose-6-phosphate aldose-ketose-isomerase, EC 5.3.1.8
   D-mannose-6-phosphate ⇌ 6-O-phosphonato-beta-D-fructofuranose  (cytosol)
   Genes: alq:C7Y71_011420 or arf:AR1Y2_1253

9. D-allulose-6-phosphate 3-epimerase, EC 5.1.3.-
   Allulose 6-phosphate ⇌ 6-O-phosphonato-beta-D-fructofuranose  (cytosol)
   Genes: ruj:E5Z56_05105 or acac:EYQ97_14390

10. ATP:D-fructose 6-phosphotransferase, EC 2.7.1.1, 2.7.1.4
   ATP + D-Fructose ⇌ ADP + H+ + 6-O-phosphonato-beta-D-fructofuranose  (cytosol)
   Genes: acac:EYQ97_12105 or cthm:CFE_0367

11. D-Mannitol-1-Phosphate:Nad+ 5-Oxidoreductase, EC 1.1.1.140
   NAD + D-mannitol-1-phosphate ⇌ NADH + H+ + 6-O-phosphonato-beta-D-fructofuranose  (cytosol)
   Genes: acac:EYQ97_17435 or acac:EYQ97_12695 or acac:EYQ97_02420

12. Diphosphate:Beta-D-Fructose-6-Phosphate 1-Phosphotransferase, EC 2.7.1.90
   PPi + 6-O-phosphonato-beta-D-fructofuranose ⇌ Phosphate + H+ + 1,6-di-O-phosphonato-beta-D-fructofuranose  (cytosol)
   Genes: acac:EYQ97_11135

13. D-Mannose 6-phosphate 1,6-phosphomutase, EC 5.4.2.8
   D-Mannose1-phosphate ⇌ D-mannose-6-phosphate  (cytosol)
   Genes: bbag:E1O_12680

14. Protein-N(pai)-phosphohistidine:sugar N(pai)-phosphotransferase, EC 2.7.1.69
   Sorbitol + Protein N-pros-phosphohistidine ⇌ D-mannitol-1-phosphate + Protein histidine  (cytosol)
   Genes: acac:EYQ97_06735 or acac:EYQ97_06740 or arf:AR1Y2_3365 or acac:EYQ97_05255 or acac:EYQ97_11935 or arf:AR1Y2_0115 or acac:EYQ97_05250 or acac:EYQ97_06730 or acac:EYQ97_01070 or arf:AR1Y2_0116 or acac:EYQ97_05270 or acac:EYQ97_01045 or acac:EYQ97_01065 or arf:AR1Y2_2565 or arf:AR1Y2_3363 or acac:EYQ97_01040

15. rxn02313, EC 1.1.1.-
   L-Sorbose 1P + NADPH + H+ ⇌ NADP + D-mannitol-1-phosphate  (cytosol)
   Genes: acac:EYQ97_05770 or acac:EYQ97_16925 or arf:AR1Y2_3092 or acac:EYQ97_14320 or acac:EYQ97_02375 or acac:EYQ97_01595

16. D-sorbitol-6-phosphate:NAD 2-oxidoreductase, EC 1.1.1.140
   NAD + D-mannitol-1-phosphate ⇌ NADH + H+ + D-fructose-6-phosphate  (cytosol)
   Genes: acac:EYQ97_12710 or acac:EYQ97_05780 or arf:AR1Y2_2252 or acac:EYQ97_06715

17. Protein-N(pai)-phosphohistidine:sugar N(pai)-phosphotransferase, EC 2.7.1.69
   D-Mannitol + Protein N-pros-phosphohistidine ⇌ 1-O-phosphonato-D-mannitol + Protein histidine  (cytosol)
   Genes: arf:AR1Y2_3094 or acac:EYQ97_12705 or arf:AR1Y2_3090 or acac:EYQ97_17430 or acac:EYQ97_12415 or acac:EYQ97_09355 or acac:EYQ97_04340 or acac:EYQ97_17445 or acac:EYQ97_12435 or dat:HRM2_08670 or acac:EYQ97_17425 or arf:AR1Y2_0959 or acac:EYQ97_02415

18. Protein-N(pai)-phosphohistidine:sugar N(pai)-phosphotransferase, EC 2.7.1.69
   L-Sorbose + Protein N-pros-phosphohistidine ⇌ L-Sorbose 1P + Protein histidine  (cytosol)
   Genes: acac:EYQ97_05765 or bprl:CL2_07380 or acac:EYQ97_05760 or cbk:CLL_A3359 or bprl:CL2_07370

19. beta-D-Fructan fructohydrolase, EC 3.2.1.80
   Levan + H2O ⇌ D-Fructose  (cytosol)
   Genes: bprl:CL2_27230 or csb:CLSA_c20680 or marf:CJ739_2575

20. Mannose-1-Phosphate Guanylyltransferase, EC 2.7.7.13
   D-Mannose1-phosphate + GTP → PPi + GDP-mannose  (cytosol)
   Genes: ful:C4N20_04100

21. D-Allose-6-Phosphate Aldose-Ketose-Isomerase, EC 5.3.1.-
   D-Allose 6-phosphate ⇌ Allulose 6-phosphate  (cytosol)
   Genes: arf:AR1Y2_2532 or acac:EYQ97_15130 or acac:EYQ97_02335

22. L-Rhamnose ketol-isomerase, EC 5.3.1.14
   alpha-L-Rhamnose ⇌ L-Rhamnulose  (cytosol)
   Genes: arf:AR1Y2_2131

23. ATP:L-rhamnulose 1-phosphotransferase, EC 2.7.1.5
   ATP + L-Rhamnulose ⇌ ADP + H+ + L-Rhamnulose 1-phosphate  (cytosol)
   Genes: arf:AR1Y2_2132

Genes: acac:EYQ97_05770, acac:EYQ97_16925, arf:AR1Y2_3092, acac:EYQ97_14320, acac:EYQ97_02375, acac:EYQ97_01595, bprl:CL2_19910, acac:EYQ97_14470, acac:EYQ97_02305, acac:EYQ97_08020, bthv:CQJ30_17465, acac:EYQ97_15530, acac:EYQ97_10805, hor:Hore_18020, arf:AR1Y2_0119, acac:EYQ97_11970, bprl:CL2_19920, acac:EYQ97_14895, arf:AR1Y2_3016, arf:AR1Y2_3035, vne:CFK40_05865, acac:EYQ97_17015, ruj:E5Z56_05115, acac:EYQ97_17300, acac:EYQ97_05345, bgx:ESN35_05240, acac:EYQ97_15525, acac:EYQ97_14395, arf:AR1Y2_0254, acac:EYQ97_14375, arf:AR1Y2_3278, acac:EYQ97_09080, acac:EYQ97_15555, acac:EYQ97_08025, arf:AR1Y2_0026, selo:AXE86_06940, arf:AR1Y2_0024, acac:EYQ97_04005, acac:EYQ97_16530, arf:AR1Y2_1310, arf:AR1Y2_3008, arf:AR1Y2_1258, acac:EYQ97_11110, lalw:BTM29_03550, arf:AR1Y2_1745, bprl:CL2_27200, acac:EYQ97_13890, acac:EYQ97_10810, tto:Thethe_01740, acac:EYQ97_11115, carc:NY10_2172, acac:EYQ97_15515, acac:EYQ97_11060, acac:EYQ97_11120, spoa:EQM13_02905, egv:EGCR1_03205, ols:Olsu_1278, toc:Toce_1902, cbei:LF65_05511, ols:Olsu_1276, acac:EYQ97_10785, ssob:DK181_06865, lkl:DKL58_03820, marr:BKP56_05145, arf:AR1Y2_0099, acac:EYQ97_15520, lzh:D1B17_12095, acac:EYQ97_14400, acac:EYQ97_14405, slq:M495_21515, ldx:LH506_01070, lcb:LCABL_29380, arf:AR1Y2_3009, arf:AR1Y2_1259, acac:EYQ97_13900, acac:EYQ97_06735, acac:EYQ97_06740, arf:AR1Y2_3365, acac:EYQ97_05255, acac:EYQ97_11935, arf:AR1Y2_0115, acac:EYQ97_05250, acac:EYQ97_06730, acac:EYQ97_01070, arf:AR1Y2_0116, acac:EYQ97_05270, acac:EYQ97_01045, acac:EYQ97_01065, arf:AR1Y2_2565, arf:AR1Y2_3363, acac:EYQ97_01040, arf:AR1Y2_0520, arf:AR1Y2_3033, acac:EYQ97_02565, bthv:CQJ30_17455, pft:JBW_04351, tit:Thit_2024, eav:EH197_20905, bprl:CL2_19890, ssa:SSA_0222, bprl:CL2_19880, arf:AR1Y2_3531, clj:CLJU_c26070, cpas:Clopa_4466, bprl:CL2_19900, arf:AR1Y2_3032, bprl:CL2_09360, arf:AR1Y2_3106, acac:EYQ97_03330, bson:S101395_03296, arf:AR1Y2_3107, acac:EYQ97_02310, arf:AR1Y2_3094, acac:EYQ97_12705, arf:AR1Y2_3090, acac:EYQ97_17430, acac:EYQ97_12415, acac:EYQ97_09355, acac:EYQ97_04340, acac:EYQ97_17445, acac:EYQ97_12435, dat:HRM2_08670, acac:EYQ97_17425, arf:AR1Y2_0959, acac:EYQ97_02415, ruj:E5Z56_05105, acac:EYQ97_14390, acac:EYQ97_15560, arf:AR1Y2_3279, acac:EYQ97_05765, bprl:CL2_07380, acac:EYQ97_05760, cbk:CLL_A3359, bprl:CL2_07370, acac:EYQ97_12105, cthm:CFE_0367, acac:EYQ97_12710, acac:EYQ97_05780, arf:AR1Y2_2252, acac:EYQ97_06715, ful:C4N20_04100, alq:C7Y71_011420, arf:AR1Y2_1253, acac:EYQ97_17435, acac:EYQ97_12695, acac:EYQ97_02420, arf:AR1Y2_0261, arf:AR1Y2_2130, arf:AR1Y2_2532, acac:EYQ97_15130, acac:EYQ97_02335, arf:AR1Y2_3532, bprl:CL2_27230, csb:CLSA_c20680, marf:CJ739_2575, acac:EYQ97_11135, arf:AR1Y2_2131, bbag:E1O_12680, arf:AR1Y2_2132